One subsystem of 16bestgem Chordaria linearis, a genome-scale metabolic model of Chordaria linearis: 5 reactions and 10 genes.

1. phosphoethanolamine N-methyltransferase
   S-adenosyl-L-methionine + O-phosphoethanolamine → H+ + S-adenosyl-L-homocysteine + N-methylethanolamine phosphate  (cytosol)
   Genes: (C_linearis_contig2_4739_1) or (C_linearis_contig13_2208_1) or (C_linearis_contig140_2966_1 and C_linearis_contig63_13627_1)

2. phosphoethanolamine N-methyltransferase
   S-adenosyl-L-methionine + N-methylethanolamine phosphate → H+ + N-dimethylethanolamine phosphate + S-adenosyl-L-homocysteine  (cytosol)
   Genes: (C_linearis_contig2_4739_1) or (C_linearis_contig140_2966_1 and C_linearis_contig63_13627_1) or (C_linearis_contig13_2208_1)

3. phosphoethanolamine N-methyltransferase
   S-adenosyl-L-methionine + N-dimethylethanolamine phosphate → S-adenosyl-L-homocysteine + H+ + phosphocholine  (cytosol)
   Genes: (C_linearis_contig2_4739_1) or (C_linearis_contig140_2966_1 and C_linearis_contig63_13627_1) or (C_linearis_contig13_2208_1)

4. CTP:choline-phosphate cytidylyltransferase
   CTP + phosphocholine + H+ → CDP-choline + diphosphate  (cytosol)
   Genes: (C_linearis_contig61_13363_1) or (C_linearis_contig19_4639_1)

5. diacylglycerol cholinephosphotransferase
   a 1,2-diacyl-sn-glycerol + CDP-choline ⇌ a phosphatidylcholine + CMP + H+  (cytosol)
   Genes: (C_linearis_contig8_15514_1) or (C_linearis_contig91_16841_1) or (C_linearis_contig20_5107_1) or (C_linearis_contig43_10618_1)

Genes: C_linearis_contig2_4739_1, C_linearis_contig13_2208_1, C_linearis_contig140_2966_1, C_linearis_contig63_13627_1, C_linearis_contig61_13363_1, C_linearis_contig19_4639_1, C_linearis_contig8_15514_1, C_linearis_contig91_16841_1, C_linearis_contig20_5107_1, C_linearis_contig43_10618_1

Subsystem: phosphatidylcholine biosynthesis II